Lipopolysaccharide Biosynthesis / Recycling in Clavibacter sepedonicus
Subsystem of KBase model GCF_000069225.1, a genome-scale metabolic model of Clavibacter sepedonicus. It holds 10 reactions.
The model file names no subsystems; reactions are grouped by the subsystem or pathway that their identifiers have in BiGG, VMH, KEGG or MetaCyc, so a group may be only a fragment of its pathway.

- ATP + heptosyl-heptosyl-kdo2-lipidA -> ADP + 4 H+ + phospho-heptosyl-heptosyl-kdo2-lipidA in the cytosol. LPS heptose kinase I (LPS core synthesis), no gene assigned.
- ADP-L-glycero-D-manno-heptose + phospho-heptosyl-heptosyl-kdo2-lipidA -> ADP + heptosyl-phospho-heptosyl-heptosyl-kdo2-lipidA in the cytosol. heptosyltransferase III (LPS core synthesis), no gene assigned.
- ATP + heptosyl-phospho-heptosyl-heptosyl-kdo2-lipidA -> ADP + H+ + phospho-heptosyl-phospho-heptosyl-heptosyl-kdo2-lipidA in the cytosol. LPS heptose kinase II (LPS core synthesis), no gene assigned.
- CMP-KDO + phospho-heptosyl-phospho-heptosyl-heptosyl-kdo2-lipidA -> CMP + H+ + kdo-phospho-heptosyl-phospho-heptosyl-heptosyl-kdo2-lipidA in the cytosol. 3-deoxy-D-manno-octulosonic acid transferase III (LPS core biosynthesis), no gene assigned.
- 4 H+ + dTDP-rhamnose + kdo-phospho-heptosyl-phospho-heptosyl-heptosyl-kdo2-lipidA -> dTDP + inner core oligosaccharide lipid A in the cytosol. rhamnosyltransferase I (LPS core biosynthesis), no gene assigned.
- UDP-glucose + inner core oligosaccharide lipid A -> UDP + 4 H+ + glucosyl-inner core oligosaccharide lipid A in the cytosol. glucosyltransferase I (LPS core synthesis), no gene assigned.
- UDP-glucose + glucosyl-inner core oligosaccharide lipid A -> UDP + galactosyl-glucosyl-inner core oligosaccharide lipid A in the cytosol. galactosyltransferase I (LPS core synthesis), no gene assigned.
- UDP-glucose + galactosyl-glucosyl-inner core oligosaccharide lipid A -> UDP + glucosyl-galactosyl-glucosyl-inner core oligosaccharide lipid A in the cytosol. glucosyltransferase II (LPS core synthesis), no gene assigned.
- UDP-glucose + glucosyl-galactosyl-glucosyl-inner core oligosaccharide lipid A -> UDP + glucosyl-glucosyl-galactosyl-glucosyl-inner core oligosaccharide lipid A in the cytosol. glucosyltransferase III (LPS core synthesis), no gene assigned.
- ADP-L-glycero-D-manno-heptose + glucosyl-glucosyl-galactosyl-glucosyl-inner core oligosaccharide lipid A -> ADP + core oligosaccharide lipid A in the cytosol. heptosyltransferase IV (LPS core synthesis), no gene assigned.